Organism: Secale cereale
Source: MapMan bin assignment (PLAZA 5.0)

Genes assigned to this bin (1):
- GWHGASIY019906

MapMan bin: Protein biosynthesis > organelle machinery > plastidial ribosome > small ribosomal subunit proteome > component psRPS18
Identifier: 17.7.2.2.18
Parent bin: Protein biosynthesis > organelle machinery > plastidial ribosome > small ribosomal subunit proteome
